Histidine biosynthesis in Peptostreptococcus CBA3647

Genome GCF_027125355.1 (Clostridia); 2 of 11 orthologous groups present.

- PrsA, Phosphoribosylpyrophosphate synthetase (COG0462; EC 2.7.6.1): O0R46_RS00925 (WP_269311733.1, 317 aa)
- HIS2, Histidinol phosphatase, PHP family (COG1387; EC 3.1.3.15): O0R46_RS02545 (WP_269312024.1, 245 aa), O0R46_RS04580 (WP_269312411.1, 243 aa)
Not found in this genome: HisG (COG0040), HisI2 (COG0140), HisI1 (COG0139), HisA (COG0106), HisF (COG0107), HisH (COG0118), HisB2 (COG0131), HisB1/GmhB (COG0241), HisD (COG0141)
